# LOC103841244 targets

Organism: Brassica rapa
Source: PlantRegMap

Genes with the motif in their promoter (417):
LOC103827531, LOC103827547, LOC103827643, LOC103827898, LOC103828036, LOC103828429, LOC103828446, LOC103828460, LOC103828491, LOC103828516, LOC103828553, LOC103828583, LOC103828687, LOC103828740, LOC103829096, LOC103829248, LOC103829339, LOC103829355, LOC103829529, LOC103829607, LOC103829778, LOC103829903, LOC103829904, LOC103830095, LOC103830116,
LOC103830117, LOC103830122, LOC103830157, LOC103830302, LOC103830403, LOC103830483, LOC103830517, LOC103830541, LOC103830584, LOC103830701, LOC103830833, LOC103830953, LOC103830960, LOC103830981, LOC103831049, LOC103831218, LOC103831593, LOC103831694, LOC103831916, LOC103831920, LOC103831976, LOC103832033, LOC103832103, LOC103832317, LOC103832391,
LOC103832664, LOC103832763, LOC103832823, LOC103832939, LOC103832990, LOC103833078, LOC103833586, LOC103833752, LOC103834110, LOC103834254, LOC103834261, LOC103834268, LOC103834275, LOC103834350, LOC103834725, LOC103834876, LOC103834968, LOC103835108, LOC103835349, LOC103835442, LOC103835500, LOC103835518, LOC103835977, LOC103836191, LOC103836252,
LOC103836642, LOC103836643, LOC103836836, LOC103837024, LOC103837036, LOC103837135, LOC103837154, LOC103837164, LOC103837242, LOC103837257, LOC103837418, LOC103837445, LOC103837569, LOC103837623, LOC103837628, LOC103837924, LOC103838117, LOC103838236, LOC103838634, LOC103838648, LOC103838677, LOC103838690, LOC103838741, LOC103838805, LOC103838816,
LOC103838827, LOC103839171, LOC103839204, LOC103839209, LOC103839515, LOC103839622, LOC103839639, LOC103840060, LOC103840508, LOC103840589, LOC103840691, LOC103840732, LOC103841134, LOC103841136, LOC103841251, LOC103841462, LOC103841485, LOC103841527, LOC103841539, LOC103841612, LOC103841613, LOC103841850, LOC103842084, LOC103842174, LOC103842190,
LOC103842220, LOC103842446, LOC103842502, LOC103842516, LOC103842574, LOC103842676, LOC103842827, LOC103843210, LOC103843218, LOC103843221, LOC103843222, LOC103843667, LOC103843799, LOC103844049, LOC103844199, LOC103844254, LOC103844294, LOC103844312, LOC103844321, LOC103844358, LOC103844422, LOC103844477, LOC103844662, LOC103844691, LOC103844715,
LOC103844716, LOC103844764, LOC103844766, LOC103844927, LOC103845039, LOC103845675, LOC103845715, LOC103845778, LOC103846021, LOC103846178, LOC103846277, LOC103846313, LOC103846320, LOC103846409, LOC103846476, LOC103846477, LOC103846552, LOC103846698, LOC103846724, LOC103846819, LOC103846820, LOC103846930, LOC103847049, LOC103847108, LOC103847315,
LOC103847415, LOC103847452, LOC103847531, LOC103847843, LOC103847915, LOC103847949, LOC103847962, LOC103847980, LOC103847998, LOC103848048, LOC103848182, LOC103848217, LOC103848286, LOC103848487, LOC103848788, LOC103848809, LOC103848825, LOC103848975, LOC103849066, LOC103849212, LOC103849685, LOC103849748, LOC103849749, LOC103849770, LOC103850355,
LOC103850499, LOC103850525, LOC103850537, LOC103850961, LOC103850978, LOC103851289, LOC103851639, LOC103851719, LOC103851726, LOC103852030, LOC103852154, LOC103852264, LOC103852415, LOC103852422, LOC103852512, LOC103852847, LOC103852965, LOC103853105, LOC103853208, LOC103853296, LOC103853318, LOC103853522, LOC103853570, LOC103853571, LOC103853588,
LOC103853773, LOC103853798, LOC103853886, LOC103854185, LOC103854257, LOC103854401, LOC103854550, LOC103854564, LOC103854565, LOC103854597, LOC103854611, LOC103854618, LOC103854619, LOC103854794, LOC103855176, LOC103855229, LOC103855414, LOC103855718, LOC103855826, LOC103856039, LOC103856271, LOC103856291, LOC103856980, LOC103857046, LOC103857116,
LOC103857246, LOC103857318, LOC103857346, LOC103857596, LOC103857616, LOC103857920, LOC103857935, LOC103858057, LOC103858440, LOC103858471, LOC103858604, LOC103858631, LOC103858954, LOC103858958, LOC103859181, LOC103859252, LOC103859376, LOC103859385, LOC103859388, LOC103859419, LOC103859461, LOC103859624, LOC103859644, LOC103859671, LOC103859672,
LOC103859728, LOC103859822, LOC103859897, LOC103859976, LOC103860423, LOC103860546, LOC103860829, LOC103860885, LOC103860985, LOC103861002, LOC103861064, LOC103861068, LOC103861184, LOC103861209, LOC103861340, LOC103861464, LOC103861723, LOC103861943, LOC103862186, LOC103862347, LOC103862352, LOC103862500, LOC103862533, LOC103862620, LOC103862858,
LOC103863030, LOC103863040, LOC103863090, LOC103863150, LOC103863154, LOC103863349, LOC103863550, LOC103863730, LOC103864091, LOC103864494, LOC103864592, LOC103864627, LOC103864666, LOC103864760, LOC103864835, LOC103864918, LOC103864922, LOC103864959, LOC103864979, LOC103865001, LOC103865030, LOC103865037, LOC103865069, LOC103865075, LOC103865217,
LOC103865386, LOC103865492, LOC103865586, LOC103865672, LOC103865849, LOC103865918, LOC103866111, LOC103866180, LOC103866456, LOC103866510, LOC103866514, LOC103866515, LOC103866658, LOC103866683, LOC103866684, LOC103866770, LOC103866772, LOC103866802, LOC103866824, LOC103866903, LOC103866904, LOC103867023, LOC103867051, LOC103867084, LOC103867261,
LOC103867291, LOC103867431, LOC103867706, LOC103867786, LOC103867939, LOC103868016, LOC103868167, LOC103868352, LOC103868410, LOC103868432, LOC103868650, LOC103868814, LOC103869058, LOC103869102, LOC103869369, LOC103869678, LOC103869840, LOC103869904, LOC103870458, LOC103870494, LOC103870793, LOC103870970, LOC103870994, LOC103871089, LOC103871190,
LOC103871201, LOC103871272, LOC103871413, LOC103871500, LOC103871545, LOC103872038, LOC103872114, LOC103872357, LOC103872413, LOC103872685, LOC103872817, LOC103872848, LOC103872957, LOC103873075, LOC103873100, LOC103873244, LOC103873286, LOC103873470, LOC103873501, LOC103873617, LOC103873672, LOC103873757, LOC103874107, LOC103874179, LOC103874196,
LOC103874244, LOC103874289, LOC103874321, LOC103874555, LOC103874601, LOC103874657, LOC103874726, LOC103874872, LOC103874942, LOC103875006, LOC103875256, MIR172A, TRNAI-GAU, TRNAK-CUU, TRNAQ-CUG, TRNAR-ACG, TRNAW-CCA
